Pathway: O-Antigen nucleotide sugar biosynthesis - Exiguobacterium acetylicum
KEGG pathway eace00541
Organism: Exiguobacterium acetylicum (Prokaryotes > Bacteria > Bacilli > Exiguobacterium)
Projected from a reference pathway through KEGG orthologs, so not all of it need apply to this organism.
Class: Metabolism > Glycan biosynthesis and metabolism

## UDP-ManNAcA biosynthesis, UDP-GlcNAc => UDP-ManNAcA (module M01014, complete in this genome)
Step 1: UDP-N-acetyl-alpha-D-glucosamine <=> UDP-N-acetyl-D-mannosamine (R00420, EC 5.1.3.14). Catalysed by UDP-N-acetylglucosamine 2-epimerase (non-hydrolysing): wecB (KKI46_04440), wecB (KKI46_14565).
Step 2: UDP-N-acetyl-D-mannosamine => UDP-N-acetyl-D-mannosaminouronate. UDP-N-acetyl-D-mannosamine + 2 NAD+ + H2O <=> UDP-N-acetyl-D-mannosaminouronate + 2 NADH + 2 H+ (R03317, EC 1.1.1.336). Catalysed by UDP-N-acetyl-D-mannosaminuronic acid dehydrogenase: KKI46_04425.

## UDP-GalNAcA biosynthesis, UDP-GlcNAc => UDP-GalNAcA (module M01036, partly present)
Step 1: UDP-N-acetyl-alpha-D-glucosamine => UDP-N-acetyl-2-amino-2-deoxy-D-glucuronate. UDP-N-acetyl-alpha-D-glucosamine + 2 NAD+ + H2O <=> UDP-N-acetyl-2-amino-2-deoxy-D-glucuronate + 2 NADH + 2 H+ (R00421, EC 1.1.1.136). Catalysed by UDP-N-acetyl-D-glucosamine/UDP-N-acetyl-D-galactosamine dehydrogenase: KKI46_13975.
Step 2: UDP-N-acetyl-2-amino-2-deoxy-D-glucuronate <=> UDP-N-acetyl-D-galactosaminuronic acid. Reaction R08706. No gene is listed for this step.
Step 3: From the substrate of step 1: UDP-N-acetyl-alpha-D-glucosamine => UDP-N-acetyl-D-galactosamine. Reaction R00418. No gene is listed for this step.
Step 4: UDP-N-acetyl-D-galactosamine => UDP-N-acetyl-D-galactosaminuronic acid. UDP-N-acetyl-D-galactosamine + 2 NAD+ + H2O <=> UDP-N-acetyl-D-galactosaminuronic acid + 2 NADH + 2 H+ (R06894, EC 1.1.1.-). Catalysed by UDP-N-acetyl-D-glucosamine/UDP-N-acetyl-D-galactosamine dehydrogenase: KKI46_13975.

## Further reactions
- UDP-N-acetyl-alpha-D-glucosamine => UDP-2-acetamido-4-dehydro-2,6-dideoxyglucose. UDP-N-acetyl-alpha-D-glucosamine <=> UDP-2-acetamido-4-dehydro-2,6-dideoxyglucose + H2O (R10266, EC 4.2.1.135). Catalysed by UDP-N-acetylglucosamine 4,6-dehydratase: KKI46_14000.
- UDP-glucose => UDP-glucuronate. UDP-glucose + H2O + 2 NAD+ <=> UDP-glucuronate + 2 NADH + 2 H+ (R00286, EC 1.1.1.22). Catalysed by UDPglucose 6-dehydrogenase: KKI46_14260, KKI46_14380.
- dTDP-4-dehydro-beta-L-rhamnose => dTDP-L-rhamnose. dTDP-L-rhamnose + NADP+ <=> dTDP-4-dehydro-beta-L-rhamnose + NADPH + H+ (R02777, EC 1.1.1.133). Catalysed by dTDP-4-dehydrorhamnose reductase: KKI46_07825.
- D-Mannose 1-phosphate <=> GDP-mannose. GTP + D-Mannose 1-phosphate <=> Diphosphate + GDP-mannose (R00885, EC 2.7.7.13). Catalysed by mannose-1-phosphate guanylyltransferase: KKI46_01095.
- D-Glucose 1-phosphate <=> UDP-glucose. UTP + D-Glucose 1-phosphate <=> Diphosphate + UDP-glucose (R00289, EC 2.7.7.9). Catalysed by UTP--glucose-1-phosphate uridylyltransferase: galU (KKI46_07055), galU (KKI46_14300).
- N-Acetyl-alpha-D-glucosamine 1-phosphate => UDP-N-acetyl-alpha-D-glucosamine. UTP + N-Acetyl-alpha-D-glucosamine 1-phosphate <=> Diphosphate + UDP-N-acetyl-alpha-D-glucosamine (R00416, EC 2.7.7.23). Catalysed by bifunctional UDP-N-acetylglucosamine pyrophosphorylase / glucosamine-1-phosphate N-acetyltransferase: glmU (KKI46_00330).

## Other genes on the map
- galE (KKI46_02200): UDP-glucose 4-epimerase GalE [K01784; EC 5.1.3.2]
- galE (KKI46_14255): UDP-glucose 4-epimerase GalE [K01784; EC 5.1.3.2]
- KKI46_13985: NAD-dependent epimerase [K08679; EC 5.1.3.6]
- KKI46_15340: NAD-dependent epimerase/dehydratase family protein [K08679; EC 5.1.3.6]
- manA (KKI46_01090): mannose-6-phosphate isomerase, class I [K01809; EC 5.3.1.8]
- KKI46_16945: ROK family protein [K01809; EC 5.3.1.8]

## Modules complete in this genome
- UDP-ManNAcA biosynthesis, UDP-GlcNAc => UDP-ManNAcA (M01014)
